L-proline degradation into L-glutamate in Toxocara canis

Class: Amino-acid degradation. Proteins placed by automatic annotation (unreviewed entries).

Sub-pathway: L-glutamate from L-proline
Step 2 of 2: L-glutamate gamma-semialdehyde dehydrogenase (EC 1.2.1.88). Genes: aldh4a1 (Tcan_09076, A0A0B2VA03), A0A183UFR4
  L-glutamate 5-semialdehyde + NAD(+) + H2O = L-glutamate + NADH + 2 H(+) [RHEA:30235]
